Glycine and Serine Metabolism in Acidothermus cellulolyticus 11B 11B ATCC 43068
Subsystem of EMBL GEMs Acidothermus cellulolyticus 11B 11B ATCC 43068, a genome-scale metabolic model of Acidothermus cellulolyticus 11B 11B ATCC 43068. It holds 8 reactions and 7 genes.
The model file names no subsystems; reactions are grouped by the subsystem or pathway that their identifiers have in BiGG, VMH, KEGG or MetaCyc, so a group may be only a fragment of its pathway.

reaction | equation | compartment | EC | gene rule | PMID
DSERDHr: D-serine dehydrogenase | Nicotinamide adenine dinucleotide phosphate + D-Serine <-> 2-Aminomalonate semialdehyde + H+ + Nicotinamide adenine dinucleotide phosphate - reduced | cytosol | - | WP_011720957.1 | -
LSERDHr: L-serine dehydrogenase | Nicotinamide adenine dinucleotide phosphate + L-Serine <-> 2-Aminomalonate semialdehyde + H+ + Nicotinamide adenine dinucleotide phosphate - reduced | cytosol | 1.1.1.276 | WP_011720957.1 | -
GHMT2r: Glycine hydroxymethyltransferase, reversible | L-Serine + 5,6,7,8-Tetrahydrofolate <-> Glycine + H2O + 5,10-Methylenetetrahydrofolate | cytosol | 2.1.2.1 | WP_011720372.1 | -
PGCD: Phosphoglycerate dehydrogenase | 3-Phospho-D-glycerate + Nicotinamide adenine dinucleotide -> 3-Phosphohydroxypyruvate + H+ + Nicotinamide adenine dinucleotide - reduced | cytosol | 1.1.1.95 | WP_011719545.1 | -
PSERT: Phosphoserine transaminase | 3-Phosphohydroxypyruvate + L-Glutamate -> 2-Oxoglutarate + O-Phospho-L-serine | cytosol | 2.6.1.52 | WP_011718954.1 | -
SERD_D: D-serine deaminase | D-Serine -> Ammonium + Pyruvate | cytosol | 4.3.1.18 | WP_011720681.1 | -
SERD_L: L-serine deaminase | L-Serine -> Ammonium + Pyruvate | cytosol | 4.3.1.19 | WP_011720681.1 or WP_011720723.1 | -
THRD: L-threonine dehydrogenase | Nicotinamide adenine dinucleotide + L-Threonine -> L-2-Amino-3-oxobutanoate + H+ + Nicotinamide adenine dinucleotide - reduced | cytosol | 1.1.1.103 | WP_049751337.1 | -

Genes: WP_011720957.1, WP_011720372.1, WP_011719545.1, WP_011718954.1, WP_011720681.1, WP_011720723.1, WP_049751337.1